Ergot alkaloid biosynthesis in Lepidopterella palustris CBS 459.81

Class: Alkaloid biosynthesis. Proteins placed by automatic annotation (unreviewed entries).

Other members. Genes: K432DRAFT_172087 (A0A8E2EGR0)
